MapMan bin: Cell cycle organisation > cytokinesis > phragmoplast microtubule organization > protein kinase (RUK)
Species: Davidia involucrata
Database: MapMan bin assignment (PLAZA 5.0)
Identifier: 13.4.3.3
Parent bin: Cell cycle organisation > cytokinesis > phragmoplast microtubule organization

Genes assigned to this bin (1):
- Dinv44435
